TRNA-queuosine biosynthesis in Methylophaga nitratireducenticrescens

Class: tRNA modification. Proteins placed by automatic annotation (unreviewed entries).

Member: preQ1 synthase (EC 1.7.1.13). Genes: queF (Q7A_1903, I1XK01)
  7-aminomethyl-7-carbaguanine + 2 NADP(+) = 7-cyano-7-carbaguanine + 2 NADPH + 3 H(+) [RHEA:13409]
Member: tRNA-guanosine(34) preQ1 transglycosylase (EC 2.4.2.29). Genes: tgt (Q7A_2357, I1XL88)
  7-aminomethyl-7-carbaguanine + guanosine(34) in tRNA = 7-aminomethyl-7-carbaguanosine(34) in tRNA + guanine [RHEA:24104]
Member: S-adenosylmethionine:tRNA ribosyltransferase-isomerase (EC 2.4.99.17). Genes: queA (Q7A_1496, I1XIV3)
  7-aminomethyl-7-carbaguanosine(34) in tRNA + S-adenosyl-L-methionine = epoxyqueuosine(34) in tRNA + adenine + L-methionine + 2 H(+) [RHEA:32155]
Member: epoxyqueuosine reductase (EC 1.17.99.6). Genes: queG (Q7A_2482, I1XLL3)
  epoxyqueuosine(34) in tRNA + AH2 = queuosine(34) in tRNA + A + H2O [RHEA:32159]
